# Cdc14b
Organism: Mus musculus (translated from human by orthology)
Modification: phosphorylation
Protein name: Dual specificity protein phosphatase CDC14B

Substrates and sites (the sources may list a subunit or partner of the modifying enzyme):
Mapk6: Ser683 [SIGNOR; PMID 20236090]; Ser687 [SIGNOR; PMID 20236090]; Ser704 [SIGNOR; PMID 20236090]
Sirt2: Ser332 [SIGNOR; PMID 17488717]; Ser368 [SIGNOR; PMID 17488717]
Skp2: Ser64 [SIGNOR; PMID 18239684]
Tp53: Ser312 [SIGNOR; PMID 10644693]